# Glycerolipid metabolism - Microbacterium suwonense
KEGG pathway msuw00561
Organism: Microbacterium suwonense (Prokaryotes > Bacteria > Actinomycetota > Microbacterium)
Projected from a reference pathway through KEGG orthologs, so not all of it need apply to this organism.
Class: Metabolism > Lipid metabolism

Reactions:
1-Acyl-sn-glycerol 3-phosphate => Phosphatidate. Phosphatidate + CoA <=> 1-Acyl-sn-glycerol 3-phosphate + Acyl-CoA (R02241, EC 2.3.1.51). Catalysed by 1-acyl-sn-glycerol-3-phosphate acyltransferase: GCM10025863_04980, plsC (GCM10025863_12490).
sn-Glycerol 3-phosphate => Glycerol. sn-Glycerol 3-phosphate + H2O <=> Glycerol + Orthophosphate (R00841, EC 3.1.3.21). Catalysed by glycerol-1-phosphatase: GCM10025863_04400.
Glycerol => sn-Glycerol 3-phosphate. ATP + Glycerol <=> ADP + sn-Glycerol 3-phosphate (R00847, EC 2.7.1.30). Catalysed by glycerol kinase: glpK (GCM10025863_10530).
1,2-Diacyl-sn-glycerol => Phosphatidate. ATP + 1,2-Diacyl-sn-glycerol <=> ADP + Phosphatidate (R02240, EC 2.7.1.107). Catalysed by diacylglycerol kinase (ATP): GCM10025863_08230.
D-Glyceraldehyde <=> D-Glycerate. D-Glyceraldehyde + NAD+ + H2O <=> D-Glycerate + NADH + H+ (R01752, EC 1.2.1.3). Catalysed by aldehyde dehydrogenase (NAD+): GCM10025863_05710, GCM10025863_19370.
D-Glycerate => 2-Phospho-D-glycerate. D-Glycerate + ATP <=> 2-Phospho-D-glycerate + ADP (R08572, EC 2.7.1.165). Catalysed by glycerate 2-kinase: GCM10025863_30600.
